MapMan bin: External stimuli response > temperature > cold response > ICE-CBF cold acclimation transcriptional cascade > transcription factor (ICE1/2)
Species: Amborella trichopoda
Database: MapMan bin assignment (PLAZA 5.0)
Identifier: 26.4.3.4.1
Parent bin: External stimuli response > temperature > cold response > ICE-CBF cold acclimation transcriptional cascade

Genes assigned to this bin (1):
- ATR0582G196
